Organism: Sphingobacterium siyangense. Proteins placed by automatic annotation (unreviewed entries).

Sub-pathway: chorismate from D-erythrose 4-phosphate and phosphoenolpyruvate
Step 3 of 7: 3-dehydroquinate dehydratase (EC 4.2.1.10). Genes: aroQ (BCY89_02280, A0A420GBW4)
  3-dehydroquinate = 3-dehydroshikimate + H2O [RHEA:21096]
Step 5 of 7: shikimate kinase (EC 2.7.1.71). Genes: aroK (BCY89_12090, A0A420FJ71)
  shikimate + ATP = 3-phosphoshikimate + ADP + H(+) [RHEA:13121]
Step 6 of 7: 3-phosphoshikimate 1-carboxyvinyltransferase (EC 2.5.1.19). Genes: aroA (BCY89_23870, A0A420G561)
  3-phosphoshikimate + phosphoenolpyruvate = 5-O-(1-carboxyvinyl)-3-phosphoshikimate + phosphate [RHEA:21256]
Step 7 of 7: chorismate synthase (EC 4.2.3.5). Genes: aroC (BCY89_23865, A0A420G599)
  5-O-(1-carboxyvinyl)-3-phosphoshikimate = chorismate + phosphate [RHEA:21020]

Pathway: chorismate biosynthesis (metabolic intermediate biosynthesis) in Sphingobacterium siyangense.
